Pyrimidine biosynthesis in Alkaliphilus metalliredigens QYMF

Genome GCF_000016985.1 (Clostridia); 8 of 10 orthologous groups present.

- PyrB, Asparta (COG0540; Hte carbamoyltransferase, catalytic subunit): AMET_RS20615 (WP_012065228.1, 311 aa)
- AllB, Dihydroorotase (COG0044; EC 3.5.2.3): AMET_RS09330 (WP_012063083.1, 471 aa), AMET_RS20680 (WP_012065241.1, 429 aa), AMET_RS22910 (WP_012065543.1, 471 aa)
- PyrD, Dihydroorotate dehydrogenase (COG0167; EC 1.3.5.2): AMET_RS20655 (WP_041721930.1, 299 aa)
- PyrE, Orotate phosphoribosyltransferase (COG0461; EC 2.4.2.10): AMET_RS20650 (WP_012065235.1, 193 aa)
- PyrF, Orotidine-5'-phosphate decarboxylase (COG0284; EC 4.1.1.23): AMET_RS20675 (WP_012065240.1, 307 aa)
- Adk, Adenylate kinase (COG0563; EC 2.7.4.3): AMET_RS22270 (WP_012065420.1, 215 aa)
- PyrH, Uridylate kinase (COG0528; EC 2.7.4.22): AMET_RS13255 (WP_012063812.1, 236 aa)
- PyrG, CTP synthase (UTP-ammonia lyase) (COG0504; EC 6.3.4.2): AMET_RS00980 (WP_011971329.1, 534 aa)
Not found in this genome: PyrC (COG0418), Ndk (COG0105)
